One subsystem of EMBL GEMs Vibrio toranzoniae CECT 7225, a genome-scale metabolic model of Vibrio toranzoniae CECT 7225: 21 reactions and 30 genes.
The model file names no subsystems; reactions are grouped by the subsystem or pathway that their identifiers have in BiGG, VMH, KEGG or MetaCyc, so a group may be only a fragment of its pathway.

- D-Glycerate 2-phosphate <-> H2O + Phosphoenolpyruvate in the cytosol. Enolase (EC 4.2.1.11), encoded by eno [WP_060468613_1].
- ADP + H+ + Phosphoenolpyruvate -> ATP + Pyruvate in the cytosol. Pyruvate kinase (EC 2.7.1.40), encoded by pykF [WP_060467125_1] or fabF [WP_060467361_1] or pyk [WP_060467370_1].
- CoA + NAD+ + Pyruvate -> Acetyl-CoA + CO2 + NADH in the cytosol. Pyruvate dehydrogenase (EC 2.3.1.12), encoded by lpdA [WP_017056618_1] and aceF [WP_060468578_1] and aceE [WP_060468579_1].
- ATP + H2O + Pyruvate -> AMP + 2 H+ + Phosphoenolpyruvate + Phosphate in the cytosol. Phosphoenolpyruvate synthase (EC 2.7.9.2), encoded by ppsA [WP_060469425_1].
- Beta D glucose 6 phosphate <-> D-Fructose 6-phosphate in the cytosol. Glucose 6 phosphate isomerase (EC 5.3.1.9), no gene assigned.
- ATP + D-Fructose 6-phosphate -> ADP + D-Fructose 1,6-bisphosphate + H+ in the cytosol. Phosphofructokinase (EC 2.7.1.11), encoded by pfkA [WP_060468769_1].
- D-Fructose 1,6-bisphosphate <-> Dihydroxyacetone phosphate + Glyceraldehyde 3-phosphate in the cytosol. Fructose-bisphosphate aldolase (EC 4.1.2.13), encoded by fbaA [WP_017056544_1].
- Dihydroxyacetone phosphate <-> Glyceraldehyde 3-phosphate in the cytosol. Triose-phosphate isomerase (EC 5.3.1.1), encoded by tpiA [WP_060468768_1].
- Glyceraldehyde 3-phosphate + NAD+ + Phosphate <-> 3-Phospho-D-glyceroyl phosphate + H+ + NADH in the cytosol. Glyceraldehyde-3-phosphate dehydrogenase (EC 1.2.1.59), encoded by gap [WP_017056468_1] or OCU50_RS13835 [WP_060468838_1] or OCU50_RS16765 [WP_060469478_1].
- 3-Phospho-D-glycerate + ATP <-> 3-Phospho-D-glyceroyl phosphate + ADP in the cytosol. Phosphoglycerate kinase (EC 2.7.2.3), encoded by OCU50_RS12110 [WP_060468638_1].
- D-Fructose 1,6-bisphosphate + H2O -> D-Fructose 6-phosphate + Phosphate in the cytosol. Fructose-bisphosphatase (EC 3.1.3.11), encoded by fbp [WP_060468687_1] or glpX [WP_060468763_1].
- D-Glucose 6-phosphate <-> D-Fructose 6-phosphate in the cytosol. Glucose-6-phosphate isomerase (EC 5.3.1.9), encoded by pgi [WP_060467043_1].
- D-Glycerate 2-phosphate <-> 3-Phospho-D-glycerate in the cytosol. Phosphoglycerate mutase (EC 5.4.2.12), encoded by gpmM [WP_060467003_1] or OCU50_RS07500 [WP_060467808_1].
- D-Glucose 6-phosphate + H2O -> D-Glucose + Phosphate in the cytosol. Glucose-6-phosphate phosphatase (EC 3.1.3.9), encoded by OCU50_RS18885 [WP_060469228_1].
- ATP + D-Glucose -> ADP + D-Glucose 6-phosphate + H+ in the cytosol. Hexokinase (D-glucose:ATP) (EC 2.7.1.2), encoded by mlc [WP_060467371_1] or nagC [WP_060468264_1].
- Glycogen -> Branching glycogen in the cytosol. 1,4-alpha-glucan branching enzyme (glycogen -> bglycogen) (EC 2.4.1.18), encoded by glgB [WP_060469267_1].
- Branching glycogen + Phosphate -> D-Glucose 1-phosphate in the cytosol. Glycogen phosphorylase (EC 2.4.1.1), encoded by OCU50_RS19090 [WP_060469265_1].
- ATP + D-Glucose 1-phosphate + H+ -> ADPglucose + Diphosphate in the cytosol. Glucose-1-phosphate adenylyltransferase (EC 2.7.7.27), encoded by glgC [WP_060468949_1] or WP_077680223.1.
- ADPglucose -> ADP + Glycogen + H+ in the cytosol. Glycogen synthase (ADPGlc) (EC 2.4.1.21), encoded by OCU50_RS00725 [WP_060466948_1] or glgA [WP_060467400_1].
- Glycogen + Phosphate -> D-Glucose 1-phosphate in the cytosol. Glycogen phosphorylase, encoded by OCU50_RS19090 [WP_060469265_1] or glgB [WP_060469267_1].
- Branching glycogen -> Glycogen in the cytosol. Glycogen debranching enzyme (bglycogen -> glycogen) (EC 2.4.1.18), encoded by glgX [WP_060469245_1].

Subsystem: Glycolysis / Gluconeogenesis